Path2Models BMID000000142580: Aflatoxin biosynthesis
Organism: Thermus sp. CCB_US3_UF1
1 reaction and 4 genes.
The model assigns no subsystems; reactions are grouped by the KEGG pathway of their KEGG reaction, so a group may be only a fragment of its pathway. Arrows are two-way because the pipeline did not curate directions.

1. Acetyl-CoA:carbon-dioxide ligase (ADP-forming) (MNXR358_i), EC 6.4.1.2
   H(+) + malonyl-CoA(5-) + ADP + phosphate ⇌ acetyl-CoA(4-) + ATP + bicarbonate  (intracellular)
   Genes: TCCBUS3UF1_13890 or TCCBUS3UF1_13900 or TCCBUS3UF1_19950 or TCCBUS3UF1_19960